XMP biosynthesis via salvage pathway in Roseovarius litorisediminis

Class: Purine metabolism. Proteins placed by automatic annotation (unreviewed entries).

Sub-pathway: XMP from xanthine
Step 1 of 1: xanthine phosphoribosyltransferase (EC 2.4.2.22); hypoxanthine phosphoribosyltransferase (EC 2.4.2.8). Genes: gpt (PEL8287_00598, A0A1Y5RDD3)
  XMP + diphosphate = xanthine + 5-phospho-alpha-D-ribose 1-diphosphate [RHEA:10800]
  IMP + diphosphate = hypoxanthine + 5-phospho-alpha-D-ribose 1-diphosphate [RHEA:17973]
  GMP + diphosphate = guanine + 5-phospho-alpha-D-ribose 1-diphosphate [RHEA:25424]
